Pectin degradation in Ruminiclostridium cellobioparum subsp. termitidis CT1112

Class: Glycan metabolism. Proteins placed by automatic annotation (unreviewed entries).

Sub-pathway: 2-dehydro-3-deoxy-D-gluconate from pectin
Step 4 of 5: 5-dehydro-4-deoxy-D-glucuronate isomerase (EC 5.3.1.17). Genes: kduI (CTER_1781, S0FJD4)
  5-dehydro-4-deoxy-D-glucuronate = 3-deoxy-D-glycero-2,5-hexodiulosonate [RHEA:23896]
